Glycerol degradation via glycerol kinase pathway in Staphylococcus piscifermentans

Class: Polyol metabolism. Proteins placed by automatic annotation (unreviewed entries).

Sub-pathway: sn-glycerol 3-phosphate from glycerol
Step 1 of 1: glycerol kinase (EC 2.7.1.30). Genes: glpK (SPI02_08980, A0A239U584)
  glycerol + ATP = sn-glycerol 3-phosphate + ADP + H(+) [RHEA:21644]

Sub-pathway: glycerone phosphate from sn-glycerol 3-phosphate (anaerobic route)
Step 1 of 1: glycerol-3-phosphate dehydrogenase (EC 1.1.5.3). Genes: glpD (SPI02_08990, A0A239U625)
  a quinone + sn-glycerol 3-phosphate = dihydroxyacetone phosphate + a quinol [RHEA:18977]
